L-phenylalanine degradation in Allotamlana fucoidanivorans

Class: Amino-acid degradation. Proteins placed by automatic annotation (unreviewed entries).

Other members. Genes: fahA (FGF67_13390, A0A5C4SH42)
